A KEGG organism pathway
Organism: Brucella ceti TE28753-12 (Prokaryotes > Bacteria > Alphaproteobacteria > Brucella)
Genes are placed on KEGG's reference pathway by orthology. The organism may not use every step.
Only part of this genome's gene assignments is listed here.

[Reactions]
  Geranylgeranyl diphosphate => Prephytoene diphosphate. 2 Geranylgeranyl diphosphate <=> Diphosphate + Prephytoene diphosphate (R02065, EC 2.5.1.32). Catalysed by 15-cis-phytoene synthase: V568_101219.
  Prephytoene diphosphate => 15-cis-Phytoene. Prephytoene diphosphate <=> Diphosphate + 15-cis-Phytoene (R04218, EC 2.5.1.32). Catalysed by 15-cis-phytoene synthase: V568_101219.
  Prephytoene diphosphate => 15-cis-Phytoene. Prephytoene diphosphate <=> all-trans-Phytoene + Diphosphate (R07270, EC 2.5.1.32). Catalysed by 15-cis-phytoene synthase: V568_101219.

Name of this pathway: Carotenoid biosynthesis - Brucella ceti TE28753-12
KEGG pathway bcee00906
Class: Metabolism > Metabolism of terpenoids and polyketides
